Organism: Tannerella forsythia
Category: Metabolite Pathway / Metabolic
Propagated by homology from SMP0000974

## Reactions among these elements
1. NADPH + Hydrogen Ion + 1-Deoxy-D-xylulose 5-phosphate => NADP + 2-C-methyl-D-erythritol 4-phosphate; catalyst: 1-deoxy-D-xylulose 5-phosphate reductoisomerase
2. 2-C-Methyl-D-erythritol 4-phosphate <=> 1-Deoxy-D-xylulose 5-phosphate; catalyst: 1-deoxy-D-xylulose 5-phosphate reductoisomerase

## Proteins
1-deoxy-D-xylulose-5-phosphate synthase; 1-deoxy-D-xylulose 5-phosphate reductoisomerase; 2-C-methyl-D-erythritol 4-phosphate cytidylyltransferase; 4-diphosphocytidyl-2-C-methyl-D-erythritol kinase; 2-C-methyl-D-erythritol 2,4-cyclodiphosphate synthase; 4-hydroxy-3-methylbut-2-en-1-yl diphosphate synthase (flavodoxin); 4-hydroxy-3-methylbut-2-enyl diphosphate reductase; Polyprenyl synthetase; Pyruvate dehydrogenase

## Genes in the diagram
ispH, EII41_03810

## Compounds and other labels in the diagram
1-Deoxy-D-xylulose 5-phosphate; 1-hydroxy-2-methyl-2-(E)-butenyl 4-diphosphate;  2-C-Methyl-D-erythritol-2,4-cyclodiphosphate; 2-C-methyl-D-erythritol 2,4-cyclodiphosphate synthase; 2-C-methyl-D-erythritol 4-phosphate; 2-C-methyl-D-erythritol 4-phosphate cytidylyltransferase; 2-phospho-4-(cytidine 5'-diphospho)-2-C-methyl-D-erythritol; 4-(cytidine 5'-diphospho)-2-C-methyl-D-erythritol; 4Fe-4S; Adenosine diphosphate; Adenosine triphosphate; an oxidized flavodoxin; Antigen; a reduced flavodoxin; Carbon dioxide; Cobalt; Cytidine monophosphate; Cytidine triphosphate; D-Glyceraldehyde 3-phosphate; di-trans,octa-cis-undecaprenyl diphosphate; Dimethylallylpyrophosphate; FAD; Farnesyl pyrophosphate; Geranyl-PP; Hydrogen Ion; Isopentenyl pyrophosphate; Magnesium; Manganese; NADH; NADP; NADPH; Octaprenyl diphosphate; Protein; Pyrophosphate; Water; Zinc (II) ion

## Description
The biosynthesis of isoprenoids starts with a D-glyceraldehyde 3-phosphate interacting with a hydrogen ion through a 1-deoxyxylulose-5-phosphate synthase resulting in a carbon dioxide and 1-Deoxy-D-xylulose. The latter compound then interacts with a hydrogen ion through a NADPH driven 1-deoxy-D-xylulose 5-phosphate reductoisomerase resulting in a NADP and a 2-C-methyl-D-erythritol 4-phosphate. The latter compound then interacts with a cytidine triphosphate and a hydrogen ion through a 4-diphosphocytidyl-2C-methyl-D-erythritol synthase resulting in a pyrophosphate and a 4-(cytidine 5'-diphospho)-2-C-methyl-D-erythritol. The latter compound is then phosphorylated through an ATP driven 4-diphosphocytidyl-2-C-methylerythritol kinase resulting in a release of an ADP, a hydrogen ion and a 2-phospho-4-(cytidine 5'-diphospho)-2-C-methyl-D-erythritol. The latter compound then interacts with a 2C-methyl-D-erythritol 2,4-cyclodiphosphate synthase resulting in the release of a 2-C-methyl-D-erythritol-2,4-cyclodiphosphate resulting in the release of a cytidine monophosphate and 2-C-methyl-D-erythritol-2,4-cyclodiphosphate. The latter compound then interacts with a reduced flavodoxin through a 1-hydroxy-2-methyl-2-(E)-butenyl 4-diphosphate synthase resulting in the release of a water molecule, a hydrogen ion, an oxidized flavodoxin and a 1-hydroxy-2-methyl-2-(E)-butenyl 4-diphosphate. The compound 1-hydroxy-2-methyl-2-(E)-butenyl 4-diphosphate can interact with an NADPH,a hydrogen ion through a 1-hydroxy-2-methyl-2-(E)-butenyl 4-diphosphate reductase resulting in a NADP, a water molecule and either a Dimethylallylpyrophosphate or a Isopentenyl pyrophosphate. These two last compounds can be are isomers that can be produced through a isopentenyl diphosphate isomerase. Dimethylallylpyrophosphate interacts with the isopentenyl pyrophosphate through a geranyl diphosphate synthase / farnesyl diphosphate synthase resulting in a pyrophosphate and a geranyl--PP. The latter compound interacts with a Isopentenyl pyrophosphate through a geranyl diphosphate synthase / farnesyl diphosphate synthase resulting in the release of a pyrophosphate and a farnesyl pyrophosphate. The latter compound interacts with isopentenyl pyrophosphate either through a undecaprenyl diphosphate synthase resulting in a release of a pyrophosphate and a di-trans,octa-cis-undecaprenyl diphosphate or through a octaprenyl diphosphate synthase resulting in a pyrophosphate and an octaprenyl diphosphate

Pathway: Secondary Metabolites: Methylerythritol Phosphate and Polyisoprenoid Biosynthesis (SMP0458991)